Organism: Saccharobesus litoralis. Proteins placed by automatic annotation (unreviewed entries).

Member: 6-carboxytetrahydropterin synthase (EC 4.1.2.50). Genes: C2869_15060 (A0A2S0VTX9)
  7,8-dihydroneopterin 3'-triphosphate + H2O = 6-carboxy-5,6,7,8-tetrahydropterin + triphosphate + acetaldehyde + 2 H(+) [RHEA:27966]
Member: 7-carboxy-7-deazaguanine synthase (EC 4.3.99.3). Genes: queE (C2869_00400, A0A2S0VXA9)
  6-carboxy-5,6,7,8-tetrahydropterin + H(+) = 7-carboxy-7-carbaguanine + NH4(+) [RHEA:27974]
Member: 7-cyano-7-deazaguanine synthase (EC 6.3.4.20). Genes: queC (C2869_00395, A0A2S0VLB3)
  7-carboxy-7-carbaguanine + NH4(+) + 2 ATP = 7-cyano-7-carbaguanine + 2 AMP + 2 diphosphate + 2 H(+) [RHEA:27982]

Pathway: 7-cyano-7-deazaguanine biosynthesis (purine metabolism) in Saccharobesus litoralis.
